A KEGG organism pathway
Organism: Sphingomonas aliaeris (Prokaryotes > Bacteria > Alphaproteobacteria > Sphingomonas)
Genes are placed on KEGG's reference pathway by orthology. The organism may not use every step.

Reactions:
  L-Aspartate => 4-Phospho-L-aspartate. ATP + L-Aspartate <=> ADP + 4-Phospho-L-aspartate (R00480, EC 2.7.2.4). Catalysed by aspartate kinase: H5J25_15865.
  Sulfate => Adenylyl sulfate. ATP + Sulfate <=> Diphosphate + Adenylyl sulfate (R00529, EC 2.7.7.4). Catalysed by bifunctional enzyme CysN/CysC: cysN (H5J25_10575); sulfate adenylyltransferase subunit 2: cysD (H5J25_10570).
  Pyruvate + L-Aspartate 4-semialdehyde => (2S,4S)-4-Hydroxy-2,3,4,5-tetrahydrodipicolinate. L-Aspartate 4-semialdehyde + Pyruvate <=> (2S,4S)-4-Hydroxy-2,3,4,5-tetrahydrodipicolinate + H2O (R10147, EC 4.3.3.7). Catalysed by 4-hydroxy-tetrahydrodipicolinate synthase: H5J25_09510, H5J25_20050.
  (2S,4S)-4-Hydroxy-2,3,4,5-tetrahydrodipicolinate => 2,3,4,5-Tetrahydrodipicolinate. 2,3,4,5-Tetrahydrodipicolinate + NAD+ + H2O <=> (2S,4S)-4-Hydroxy-2,3,4,5-tetrahydrodipicolinate + NADH + H+ (R04198, EC 1.17.1.8). Catalysed by 4-hydroxy-tetrahydrodipicolinate reductase: H5J25_16495.
  (2S,4S)-4-Hydroxy-2,3,4,5-tetrahydrodipicolinate => 2,3,4,5-Tetrahydrodipicolinate. 2,3,4,5-Tetrahydrodipicolinate + NADP+ + H2O <=> (2S,4S)-4-Hydroxy-2,3,4,5-tetrahydrodipicolinate + NADPH + H+ (R04199, EC 1.17.1.8). Catalysed by 4-hydroxy-tetrahydrodipicolinate reductase: H5J25_16495.

Other genes on the map:
  H5J25_06705: aspartate-semialdehyde dehydrogenase [K00133; EC 1.2.1.11]

Name of this pathway: Monobactam biosynthesis - Sphingomonas aliaeris
KEGG pathway sari00261
Class: Metabolism > Biosynthesis of other secondary metabolites

Monobactams are beta-lactam antibiotics containing a monocyclic beta-lactam nucleus, which is structurally different from penicillin and cephalosporin core structures with another fused ring. This diagram shows biosynthesis of nocardicin A, a naturally occurring monobactam, via the pentapeptide formed by condensation of L-4-hydroxyphenylglycine (L-pHPG), L-arginine and L-serine. Other naturally occurring monobactams are also shown but the biosynthetic pathway is not yet fully characterized. Sulfazecin and other 3-aminomonobactamic acid derivatives are derived from serine or threonine, and tabtoxinine-beta-lactam is a phytotoxin. Aztreonam, a synthetic monobactam originally isolated as SQ 26,180 from Chromobacterium violaceum, is the first clinically used monobactam.
